Ribosome 30S subunit in Denitrificimonas caeni CE14

Genome GCF_027498055.1 (Gammaproteobacteria); 21 of 21 orthologous groups present.

- RpsA, Ribosomal protein S1 (COG0539): O6P33_RS08645 (WP_269817386.1, 559 aa)
- RpsB, Ribosomal protein S2 (COG0052): O6P33_RS11585 (WP_269817931.1, 242 aa)
- RpsC, Ribosomal protein S3 (COG0092): O6P33_RS00745 (WP_269818357.1, 228 aa)
- RpsD, Ribosomal protein S4 or related protein (COG0522): O6P33_RS00655 (WP_269818342.1, 206 aa)
- RpsE, Ribosomal protein S5 (COG0098): O6P33_RS00690 (WP_269818347.1, 173 aa)
- RpsF, Ribosomal protein S6 (COG0360): O6P33_RS12350 (WP_269818071.1, 143 aa)
- RpsG, Ribosomal protein S7 (COG0049): O6P33_RS00795 (WP_269818366.1, 156 aa)
- RpsH, Ribosomal protein S8 (COG0096): O6P33_RS00705 (WP_269818350.1, 130 aa)
- RpsI, Ribosomal protein S9 (COG0103): O6P33_RS00080 (WP_269818229.1, 130 aa)
- RpsJ, Ribosomal protein S10 (COG0051): O6P33_RS00780 (WP_003186070.1, 103 aa)
- RpsK, Ribosomal protein S11 (COG0100): O6P33_RS00660 (WP_269818343.1, 129 aa)
- RpsL, Ribosomal protein S12 (COG0048): O6P33_RS00800 (WP_022967611.1, 123 aa)
- RpsM, Ribosomal protein S13 (COG0099): O6P33_RS00665 (WP_269818344.1, 118 aa)
- RpsN, Ribosomal protein S14 (COG0199): O6P33_RS00710 (WP_269818351.1, 101 aa)
- RpsO, Ribosomal protein S15P/S13E (COG0184): O6P33_RS12380 (WP_269818075.1, 89 aa)
- RpsP, Ribosomal protein S16 (COG0228): O6P33_RS05610 (WP_269819223.1, 89 aa)
- RpsQ, Ribosomal protein S17 (COG0186): O6P33_RS00730 (WP_269818355.1, 88 aa)
- RpsR, Ribosomal protein S18 (COG0238): O6P33_RS12345 (WP_022965127.1, 76 aa)
- RpsS, Ribosomal protein S19 (COG0185): O6P33_RS00755 (WP_269818360.1, 91 aa)
- RpsT, Ribosomal protein S20 (COG0268): O6P33_RS04690 (WP_269819068.1, 92 aa)
- RpsU, Ribosomal protein S21 (COG0828): O6P33_RS03585 (WP_269818877.1, 71 aa)
